Organism: Triticum dicoccoides
Source: MapMan bin assignment (PLAZA 5.0)

Genes assigned to this bin (8):
TRIDC6BG057370 LOC119286874 TRIDC7AG007020 TRIDC4AG062520 LOC119281889 TRIDC2BG065170 TRIDC2AG061450 TRIDC3AG057940

MapMan bin: Protein homeostasis > ubiquitin-proteasome system > 26S proteasome > 19S regulatory particle > non-ATPase components > regulatory component RPN12
Identifier: 19.2.5.2.2.11
Parent bin: Protein homeostasis > ubiquitin-proteasome system > 26S proteasome > 19S regulatory particle > non-ATPase components
